Organism: Aquilegia oxysepala
Source: MapMan bin assignment (PLAZA 5.0)

Genes assigned to this bin (4):
Aqoxy7G01499, Aqoxy5G00790, Aqoxy3G03501, Aqoxy1G04107

MapMan bin: RNA processing > ribonuclease activities > endoribonuclease (RNase Z)
Identifier: 16.6.1
Parent bin: RNA processing > ribonuclease activities
